Organism: Chitinophaga arvensicola. Proteins placed by automatic annotation (unreviewed entries).

Sub-pathway: thiamine phosphate from 4-amino-2-methyl-5-diphosphomethylpyrimidine and 4-methyl-5-(2-phosphoethyl)-thiazole
Step 1 of 1: thiamine phosphate synthase (EC 2.5.1.3). Genes: thiE (SAMN04488122_0777, A0A1I0PGP4)
  2-(2-carboxy-4-methylthiazol-5-yl)ethyl phosphate + 4-amino-2-methyl-5-(diphosphooxymethyl)pyrimidine + 2 H(+) = thiamine phosphate + CO2 + diphosphate [RHEA:47848]
  2-[(2R,5Z)-2-carboxy-4-methylthiazol-5(2H)-ylidene]ethyl phosphate + 4-amino-2-methyl-5-(diphosphooxymethyl)pyrimidine + 2 H(+) = thiamine phosphate + CO2 + diphosphate [RHEA:47844]
  4-methyl-5-(2-phosphooxyethyl)-thiazole + 4-amino-2-methyl-5-(diphosphooxymethyl)pyrimidine + H(+) = thiamine phosphate + diphosphate [RHEA:22328]

Sub-pathway: thiamine diphosphate from thiamine phosphate
Step 1 of 1: thiamine-phosphate kinase (EC 2.7.4.16). Genes: thiL (SAMN04488122_0359, A0A1I0NT79)
  thiamine phosphate + ATP = thiamine diphosphate + ADP [RHEA:15913]

Not placed at a step:
Member: phosphomethylpyrimidine synthase (EC 4.1.99.17). Genes: thiC (SAMN04488122_0780, A0A1I0PGW9)
  5-amino-1-(5-phospho-beta-D-ribosyl)imidazole + S-adenosyl-L-methionine = 4-amino-2-methyl-5-(phosphooxymethyl)pyrimidine + CO + 5'-deoxyadenosine + formate + L-methionine + 3 H(+) [RHEA:24840]
Member: thiazole synthase (EC 2.8.1.10). Genes: thiG (SAMN04488122_0776, A0A1I0PH60)
  [ThiS sulfur-carrier protein]-C-terminal-Gly-aminoethanethioate + 2-iminoacetate + 1-deoxy-D-xylulose 5-phosphate = [ThiS sulfur-carrier protein]-C-terminal Gly-Gly + 2-[(2R,5Z)-2-carboxy-4-methylthiazol-5(2H)-ylidene]ethyl phosphate + 2 H2O + H(+) [RHEA:26297]

Pathway: thiamine diphosphate biosynthesis (cofactor biosynthesis) in Chitinophaga arvensicola.
